Amino sugar and nucleotide sugar metabolism in Levilactobacillus namurensis DSM 19117
Subsystem of Lactobacillus namurensis DSM 19117 (Tjmoutinho/Lactobacillus), a genome-scale metabolic model of Levilactobacillus namurensis DSM 19117. It holds 13 reactions and 12 genes.
The model file names no subsystems; reactions are grouped by the subsystem or pathway that their identifiers have in BiGG, VMH, KEGG or MetaCyc, so a group may be only a fragment of its pathway.

reaction | equation | compartment | EC | gene rule | PMID
rxn02975_c: CDP-3,6-dideoxy-D-glucose 2-epimerase | CDPparatose <-> CDPtyvelose | cytosol | 5.1.3.10 | 1423773_._3_._peg_._269 | -
rxn01505_c: N-Acetyl-D-glucosamine 1-phosphate 1,6-phosphomutase | N-Acetyl-D-glucosamine 6-phosphate <-> N-Acetyl-D-glucosamine1-phosphate | cytosol | 5.4.2.3 | 1423773_._3_._peg_._336 or 1423773_._3_._peg_._342 | -
rxn00293_c: UTP:N-acetyl-alpha-D-glucosamine-1-phosphate uridylyltransferase | UTP + N-Acetyl-D-glucosamine1-phosphate <-> PPi + UDP-N-acetylglucosamine | cytosol | 2.7.7.23 | 1423773_._3_._peg_._1779 and 1423773_._3_._peg_._1779 | -
rxn00292_c: UDP-N-acetyl-D-glucosamine 2-epimerase | H2O + UDP-N-acetylglucosamine -> UDP + N-Acetyl-D-mannosamine | cytosol | 3.2.1.183, 5.1.3.14 | 1423773_._3_._peg_._269 | -
rxn00295_c: UDP-N-acetyl-D-glucosamine 4-epimerase | UDP-N-acetylglucosamine <-> UDP-N-acetyl-D-galactosamine | cytosol | 5.1.3.2, 5.1.3.7 | 1423773_._3_._peg_._1000 | -
rxn00297_c: UDP-N-acetyl-D-glucosamine 2-epimerase | UDP-N-acetylglucosamine <-> UDP-N-acetyl-D-mannosamine | cytosol | 5.1.3.14 | 1423773_._3_._peg_._269 | -
rxn00461_c: Phosphoenolpyruvate:UDP-N-acetyl-D-glucosamine 1-carboxyvinyl-transferase | UDP-N-acetylglucosamine + Phosphoenolpyruvate <-> Phosphate + UDP-N-acetylglucosamine enolpyruvate | cytosol | 2.5.1.7 | 1423773_._3_._peg_._1278 or 1423773_._3_._peg_._1769 | -
rxn02285_c: UDP-N-acetylmuramate:NADP+ oxidoreductase | NADP + UDP-MurNAc <-> NADPH + H+ + UDP-N-acetylglucosamine enolpyruvate | cytosol | 1.1.1.158, 1.3.1.98 | 1423773_._3_._peg_._1654 | -
rxn01484_c: N-Acetyl-D-glucosamine-6-phosphate amidohydrolase | H2O + N-Acetyl-D-glucosamine 6-phosphate <-> Acetate + D-Glucosamine phosphate | cytosol | 3.5.1.25 | 1423773_._3_._peg_._1731 | -
rxn00552_c: D-glucosamine-6-phosphate aminohydrolase (ketol isomerizing) | H2O + D-Glucosamine phosphate -> NH3 + D-fructose-6-phosphate | cytosol | 3.5.99.6 | 1423773_._3_._peg_._1663 | -
rxn01485_c: D-Glucosamine 1-phosphate 1,6-phosphomutase | D-Glucosamine1-phosphate <-> D-Glucosamine phosphate | cytosol | 5.4.2.10 | 1423773_._3_._peg_._1659 | -
rxn03638_c: Acetyl-CoA:D-glucosamine-1-phosphate N-acetyltransferase | Acetyl-CoA + D-Glucosamine1-phosphate -> CoA + H+ + N-Acetyl-D-glucosamine1-phosphate | cytosol | 2.3.1.157 | 1423773_._3_._peg_._1779 and 1423773_._3_._peg_._1779 | -
rxn01455_c: ATP:D-galacturonate 1-phosphotransferase | ATP + D-Galacturonate <-> ADP + H+ + D-Galacturonate 1-phosphate | cytosol | 2.7.1.44 | 1423773_._3_._peg_._584 | -